Pathway: Glycerophospholipid metabolism - Rhizobium indigoferae
KEGG pathway rif00564
Organism: Rhizobium indigoferae (Prokaryotes > Bacteria > Alphaproteobacteria > Rhizobium)
Derived from the reference map by orthology, which does not show that the pathway is active here.
Only part of this genome's gene assignments is listed here.
Class: Metabolism > Lipid metabolism

Phosphatidylcholine (PC) biosynthesis, PE => PC (module M00091, complete in this genome):
(1) Phosphatidylethanolamine => Phosphatidyl-N-methylethanolamine. S-Adenosyl-L-methionine + Phosphatidylethanolamine <=> S-Adenosyl-L-homocysteine + Phosphatidyl-N-methylethanolamine (R02056, EC 2.1.1.17). Catalysed by phosphatidylethanolamine/phosphatidyl-N-methylethanolamine N-methyltransferase: U5G49_000099, U5G49_000983, U5G49_004710.
(2) Phosphatidyl-N-methylethanolamine => Phosphatidyl-N-dimethylethanolamine. S-Adenosyl-L-methionine + Phosphatidyl-N-methylethanolamine <=> S-Adenosyl-L-homocysteine + Phosphatidyl-N-dimethylethanolamine (R03424, EC 2.1.1.71). Catalysed by phosphatidylethanolamine/phosphatidyl-N-methylethanolamine N-methyltransferase: U5G49_000099, U5G49_000983, U5G49_004710.
(3) Phosphatidyl-N-dimethylethanolamine => Phosphatidylcholine. S-Adenosyl-L-methionine + Phosphatidyl-N-dimethylethanolamine <=> S-Adenosyl-L-homocysteine + Phosphatidylcholine (R01320, EC 2.1.1.71). Catalysed by phosphatidylethanolamine/phosphatidyl-N-methylethanolamine N-methyltransferase: U5G49_000099, U5G49_000983, U5G49_004710.

Phosphatidylethanolamine (PE) biosynthesis, PA => PS => PE (module M00093, complete in this genome):
(1) Phosphatidate => CDP-diacylglycerol. CTP + Phosphatidate <=> Diphosphate + CDP-diacylglycerol (R01799, EC 2.7.7.41). Catalysed by phosphatidate cytidylyltransferase: U5G49_001799.
(2) CDP-diacylglycerol => Phosphatidylserine. CDP-diacylglycerol + L-Serine <=> CMP + Phosphatidylserine (R01800, EC 2.7.8.8). Catalysed by CDP-diacylglycerol---serine O-phosphatidyltransferase: pssA (U5G49_001204).
(3) Phosphatidylserine => Phosphatidylethanolamine. Phosphatidylserine <=> Phosphatidylethanolamine + CO2 (R02055, EC 4.1.1.65). Catalysed by phosphatidylserine decarboxylase: U5G49_001205.

Further reactions:
  Phosphatidylcholine => Phosphatidate. Phosphatidylcholine + H2O <=> Phosphatidate + Choline (R01310, EC 3.1.4.4). Catalysed by phospholipase D1/2: U5G49_005818.
  1,2-Diacyl-sn-glycerol => Phosphatidate. ATP + 1,2-Diacyl-sn-glycerol <=> ADP + Phosphatidate (R02240, EC 2.7.1.107). Catalysed by diacylglycerol kinase (ATP): U5G49_002327.
  sn-Glycero-3-phosphocholine => sn-Glycerol 3-phosphate + Choline. sn-Glycero-3-phosphocholine + H2O <=> Choline + sn-Glycerol 3-phosphate (R01030, EC 3.1.4.46). Catalysed by glycerophosphoryl diester phosphodiesterase: U5G49_000919, U5G49_006906.
  sn-Glycerol 3-phosphate <=> Glycerone phosphate. sn-Glycerol 3-phosphate + NAD+ <=> Glycerone phosphate + NADH + H+ (R00842, EC 1.1.1.94). Catalysed by glycerol-3-phosphate dehydrogenase (NAD(P)+): U5G49_004128.
  1-Acyl-sn-glycerol 3-phosphate => Phosphatidate. Phosphatidate + CoA <=> 1-Acyl-sn-glycerol 3-phosphate + Acyl-CoA (R02241, EC 2.3.1.51). Catalysed by 1-acyl-sn-glycerol-3-phosphate acyltransferase: U5G49_003988.
  sn-Glycerol 3-phosphate <=> Glycerone phosphate. sn-Glycerol 3-phosphate + NADP+ <=> Glycerone phosphate + NADPH + H+ (R00844, EC 1.1.1.94). Catalysed by glycerol-3-phosphate dehydrogenase (NAD(P)+): U5G49_004128.
  sn-Glycerol 3-phosphate => 1-Acyl-sn-glycerol 3-phosphate. Acyl phosphate + sn-Glycerol 3-phosphate <=> 1-Acyl-sn-glycerol 3-phosphate + Orthophosphate (R12241, EC 2.3.1.275). Catalysed by acyl phosphate:glycerol-3-phosphate acyltransferase: plsY (U5G49_001436).
  Phosphatidylethanolamine => Phosphatidate. Phosphatidylethanolamine + H2O <=> Ethanolamine + Phosphatidate (R02051, EC 3.1.4.4). Catalysed by phospholipase D1/2: U5G49_005818.
  Ethanolamine <=> Acetaldehyde. Ethanolamine <=> Acetaldehyde + Ammonia (R00749, EC 4.3.1.7). Catalysed by ethanolamine ammonia-lyase large subunit: U5G49_004019; ethanolamine ammonia-lyase small subunit: eutC (U5G49_004020).
  sn-Glycero-3-phosphoethanolamine => Ethanolamine + sn-Glycerol 3-phosphate. sn-Glycero-3-phosphoethanolamine + H2O <=> Ethanolamine + sn-Glycerol 3-phosphate (R01470, EC 3.1.4.46). Catalysed by glycerophosphoryl diester phosphodiesterase: U5G49_000919, U5G49_006906.
  2-Acyl-sn-glycero-3-phosphoethanolamine => Phosphatidylethanolamine. Acyl-[acyl-carrier protein] + 2-Acyl-sn-glycero-3-phosphoethanolamine <=> Acyl-carrier protein + Phosphatidylethanolamine (R04864, EC 2.3.1.40). Catalysed by acyl-[acyl-carrier-protein]-phospholipid O-acyltransferase / long-chain-fatty-acid--[acyl-carrier-protein] ligase: U5G49_000715.
  CDP-diacylglycerol => Phosphatidylglycerophosphate. CDP-diacylglycerol + sn-Glycerol 3-phosphate <=> CMP + Phosphatidylglycerophosphate (R01801, EC 2.7.8.5). Catalysed by CDP-diacylglycerol---glycerol-3-phosphate 3-phosphatidyltransferase: pgsA (U5G49_001273).
  CDP-diacylglycerol + Phosphatidylglycerol => Cardiolipin. Phosphatidylglycerol + CDP-diacylglycerol <=> Cardiolipin + CMP (R02030, EC 2.7.8.41). Catalysed by cardiolipin synthase (CMP-forming): pgsA.
  CDP-diacylglycerol => Phosphatidylcholine. CDP-diacylglycerol + Choline <=> CMP + Phosphatidylcholine (R05794, EC 2.7.8.24). Catalysed by phosphatidylcholine synthase: pcs (U5G49_001926).

Other genes on the map:
  U5G49_003707: alpha/beta hydrolase [K01048; EC 3.1.1.5]

Modules complete in this genome:
  Phosphatidylcholine (PC) biosynthesis, PE => PC (M00091)
  Phosphatidylethanolamine (PE) biosynthesis, PA => PS => PE (M00093)
